Coenzyme A biosynthesis in Oleiagrimonas citrea

Class: Cofactor biosynthesis. Proteins placed by automatic annotation (unreviewed entries).

Sub-pathway: CoA from (R)-pantothenate
Step 1 of 5: pantothenate kinase (EC 2.7.1.33). Genes: coaX (HF690_05255, A0A846ZJJ9)
  (R)-pantothenate + ATP = (R)-4'-phosphopantothenate + ADP + H(+) [RHEA:16373]
Step 3 of 5: phosphopantothenoylcysteine decarboxylase (EC 4.1.1.36); phosphopantothenate--cysteine ligase (CTP) (EC 6.3.2.5). Genes: coaBC (HF690_14450, A0A846ZR72)
  N-[(R)-4-phosphopantothenoyl]-L-cysteine + H(+) = (R)-4'-phosphopantetheine + CO2 [RHEA:16793]
  (R)-4'-phosphopantothenate + L-cysteine + CTP = N-[(R)-4-phosphopantothenoyl]-L-cysteine + CMP + diphosphate + H(+) [RHEA:19397]
Step 4 of 5: pantetheine-phosphate adenylyltransferase (EC 2.7.7.3). Genes: coaD (HF690_12185, A0A846ZQD3)
  (R)-4'-phosphopantetheine + ATP + H(+) = 3'-dephospho-CoA + diphosphate [RHEA:19801]
Step 5 of 5: dephospho-CoA kinase (EC 2.7.1.24). Genes: coaE (HF690_11890, A0A846ZQE8)
  3'-dephospho-CoA + ATP = ADP + CoA + H(+) [RHEA:18245]
